Organism: Pilimelia terevasa. Proteins placed by automatic annotation (unreviewed entries).

Sub-pathway: L-homocysteine from S-adenosyl-L-homocysteine
Step 1 of 1: adenosylhomocysteinase (EC 3.13.2.1). Genes: ahcY (GCM10010124_05120, A0A8J3BN08)
  S-adenosyl-L-homocysteine + H2O = L-homocysteine + adenosine [RHEA:21708]

Pathway: L-homocysteine biosynthesis (amino-acid biosynthesis) in Pilimelia terevasa.
